Organism: Nocardia veterana. Proteins placed by automatic annotation (unreviewed entries).

Sub-pathway: 2-hydroxy-3-oxobutyl phosphate from D-ribulose 5-phosphate
Step 1 of 1: 3,4-dihydroxy-2-butanone-4-phosphate synthase (EC 4.1.99.12); GTP cyclohydrolase II (EC 3.5.4.25). Genes: ribBA (HGA07_02795, A0A7X6LV91), ribBA (HGA07_14885, A0A7X6RIA3)
  D-ribulose 5-phosphate = (2S)-2-hydroxy-3-oxobutyl phosphate + formate + H(+) [RHEA:18457]
  GTP + 4 H2O = 2,5-diamino-6-hydroxy-4-(5-phosphoribosylamino)-pyrimidine + formate + 2 phosphate + 3 H(+) [RHEA:23704]

Sub-pathway: riboflavin from 2-hydroxy-3-oxobutyl phosphate and 5-amino-6-(D-ribitylamino)uracil
Step 1 of 2: 6,7-dimethyl-8-ribityllumazine synthase (EC 2.5.1.78). Genes: ribH (HGA07_21950, A0A7X6M111), ribH (HGA07_27585, A0A7X6M2W4), ribH (HGA07_14880, A0A7X6RIT6)
  (2S)-2-hydroxy-3-oxobutyl phosphate + 5-amino-6-(D-ribitylamino)uracil = 6,7-dimethyl-8-(1-D-ribityl)lumazine + phosphate + 2 H2O + H(+) [RHEA:26152]

Pathway: riboflavin biosynthesis (cofactor biosynthesis) in Nocardia veterana.
